Tetrahydrofolate biosynthesis in Egicoccus halophilus

Class: Cofactor biosynthesis. Proteins placed by automatic annotation (unreviewed entries).

Sub-pathway: 2-amino-4-hydroxy-6-hydroxymethyl-7,8-dihydropteridine diphosphate from 7,8-dihydroneopterin triphosphate
Step 3 of 4: dihydroneopterin aldolase (EC 4.1.2.25). Genes: folB (GCM10011354_25710, A0A8J3A9N3)
  7,8-dihydroneopterin = 6-hydroxymethyl-7,8-dihydropterin + glycolaldehyde [RHEA:10540]
Step 4 of 4: 2-amino-4-hydroxy-6-hydroxymethyldihydropteridine diphosphokinase (EC 2.7.6.3). Genes: GCM10011354_25720 (A0A8J3AFV3)
  6-hydroxymethyl-7,8-dihydropterin + ATP = (7,8-dihydropterin-6-yl)methyl diphosphate + AMP + H(+) [RHEA:11412]
